# O-Antigen nucleotide sugar biosynthesis - Shewanella baltica OS195
KEGG pathway sbn00541
Organism: Shewanella baltica OS195 (Prokaryotes > Bacteria > other Gammaproteobacteria > Shewanella)
Derived from the reference map by orthology, which does not show that the pathway is active here.
Class: Metabolism > Glycan biosynthesis and metabolism

The O-antigen is a repetitive glycan polymer with a repeat unit of two to six sugar residues, and comprises the outermost and immunogenic domain of the lipopolysaccharide (map00540). Most of the sugar residues are derived from nucleotide sugars and the genes for their biosynthesis seem to be well conserved among Gram-negative bacterial species. They include UDP-sugars synthesized from Glc-1P via UDP-Glc or from GlcNAc-1P via UDP-GlcNAc, GDP-sugars synthesized from Fru-6P via GDP-Man, and dTDP-sugars and CDP-sugars synthesized from Glc-1P via dTDP-Glc and CDP-Glc, respectively. CMP-sugars are also synthesized from UDP-GlcNAc. The O-antigen nucleotide sugar biosynthesis genes often form gene clusters with glycosyltransferase genes and other processing genes such as for translocation and polymerization.

## CMP-KDO biosynthesis, ribulose-5P => CMP-KDO (module M00063, complete in this genome)
1) D-Ribulose 5-phosphate <=> D-Arabinose 5-phosphate. D-Arabinose 5-phosphate <=> D-Ribulose 5-phosphate (R01530, EC 5.3.1.13). Catalysed by arabinose-5-phosphate isomerase: Sbal195_0721.
2) D-Arabinose 5-phosphate => 3-Deoxy-D-manno-octulosonate 8-phosphate. 3-Deoxy-D-manno-octulosonate 8-phosphate + Orthophosphate <=> Phosphoenolpyruvate + D-Arabinose 5-phosphate + H2O (R03254, EC 2.5.1.55). Catalysed by 2-dehydro-3-deoxyphosphooctonate aldolase (KDO 8-P synthase): Sbal195_3731.
3) 3-Deoxy-D-manno-octulosonate 8-phosphate => 3-Deoxy-D-manno-octulosonate. 3-Deoxy-D-manno-octulosonate 8-phosphate + H2O <=> 3-Deoxy-D-manno-octulosonate + Orthophosphate (R03350, EC 3.1.3.45). Catalysed by 3-deoxy-D-manno-octulosonate 8-phosphate phosphatase (KDO 8-P phosphatase): Sbal195_0720.
4) 3-Deoxy-D-manno-octulosonate => CMP-3-deoxy-D-manno-octulosonate. CTP + 3-Deoxy-D-manno-octulosonate <=> Diphosphate + CMP-3-deoxy-D-manno-octulosonate (R03351, EC 2.7.7.38). Catalysed by 3-deoxy-manno-octulosonate cytidylyltransferase (CMP-KDO synthetase): Sbal195_2478.

## dTDP-L-Rha biosynthesis, Glc-1P => dTDP-L-Rha (module M00793, complete in this genome)
1) D-Glucose 1-phosphate => dTDP-glucose. dTTP + D-Glucose 1-phosphate <=> Diphosphate + dTDP-glucose (R02328, EC 2.7.7.24). Catalysed by glucose-1-phosphate thymidylyltransferase: Sbal195_3012, Sbal195_3029.
2) dTDP-glucose => dTDP-4-oxo-6-deoxy-D-glucose. dTDP-glucose <=> dTDP-4-oxo-6-deoxy-D-glucose + H2O (R06513, EC 4.2.1.46). Catalysed by dTDP-glucose 4,6-dehydratase: Sbal195_3017, Sbal195_3030.
3) dTDP-4-oxo-6-deoxy-D-glucose <=> dTDP-4-dehydro-beta-L-rhamnose (R06514, EC 5.1.3.13). Catalysed by dTDP-4-dehydrorhamnose 3,5-epimerase: Sbal195_3011.
4) dTDP-4-dehydro-beta-L-rhamnose => dTDP-L-rhamnose. dTDP-L-rhamnose + NADP+ <=> dTDP-4-dehydro-beta-L-rhamnose + NADPH + H+ (R02777, EC 1.1.1.133). Catalysed by dTDP-4-dehydrorhamnose reductase: Sbal195_1504.

## ADP-LDmanHep biosynthesis, sedoheptulose-7P => ADP-LDmanHep (module M00064, partly present)
1) Sedoheptulose 7-phosphate <=> D-glycero-beta-D-manno-Heptose 7-phosphate (R05645, EC 5.3.1.28). Catalysed by D-sedoheptulose 7-phosphate isomerase: Sbal195_4189.
2) D-glycero-beta-D-manno-Heptose 7-phosphate => D-glycero-beta-D-manno-Heptose 1,7-bisphosphate. ATP + D-glycero-beta-D-manno-Heptose 7-phosphate <=> ADP + D-glycero-beta-D-manno-Heptose 1,7-bisphosphate (R05646, EC 2.7.1.167). Catalysed by D-beta-D-heptose 7-phosphate kinase / D-beta-D-heptose 1-phosphate adenosyltransferase: Sbal195_0946.
3) D-glycero-beta-D-manno-Heptose 1,7-bisphosphate => D-glycero-beta-D-manno-Heptose 1-phosphate. D-glycero-beta-D-manno-Heptose 1,7-bisphosphate + H2O <=> D-glycero-beta-D-manno-Heptose 1-phosphate + Orthophosphate (R05647, EC 3.1.3.82). Catalysed by D-glycero-D-manno-heptose 1,7-bisphosphate phosphatase: Sbal195_2746.
4) D-glycero-beta-D-manno-Heptose 1-phosphate => ADP-D-glycero-beta-D-manno-heptose. ATP + D-glycero-beta-D-manno-Heptose 1-phosphate <=> Diphosphate + ADP-D-glycero-beta-D-manno-heptose (R05644, EC 2.7.7.70). Catalysed by D-beta-D-heptose 7-phosphate kinase / D-beta-D-heptose 1-phosphate adenosyltransferase: Sbal195_0946.
5) ADP-D-glycero-beta-D-manno-heptose => ADP-L-glycero-beta-D-manno-heptose. Reaction R05176. No gene is listed for this step.

## GDP-DDmanHep biosynthesis, sedoheptulose-7P => GDP-DDmanHep (module M01028, partly present)
1) Sedoheptulose 7-phosphate <=> D-glycero-alpha-D-manno-Heptose 7-phosphate (R09769, EC 5.3.1.28). Catalysed by D-sedoheptulose 7-phosphate isomerase: Sbal195_4189.
2) D-glycero-alpha-D-manno-Heptose 7-phosphate => D-glycero-alpha-D-manno-Heptose 1,7-bisphosphate. Reaction R09770. No gene is listed for this step.
3) D-glycero-alpha-D-manno-Heptose 1,7-bisphosphate => D-glycero-alpha-D-manno-Heptose 1-phosphate. D-glycero-alpha-D-manno-Heptose 1,7-bisphosphate + H2O <=> D-glycero-alpha-D-manno-Heptose 1-phosphate + Orthophosphate (R09771, EC 3.1.3.83). Catalysed by D-glycero-D-manno-heptose 1,7-bisphosphate phosphatase: Sbal195_2746.
4) D-glycero-alpha-D-manno-Heptose 1-phosphate => GDP-D-glycero-alpha-D-manno-heptose. Reaction R09772. No gene is listed for this step.

## Further reactions
UDP-2,4-diacetamido-2,4,6-trideoxy-beta-L-gulose => 2,4-Diacetamido-2,4,6-trideoxy-beta-L-gulose. UDP-2,4-diacetamido-2,4,6-trideoxy-beta-L-gulose + H2O <=> 2,4-Diacetamido-2,4,6-trideoxy-beta-L-gulose + UDP (R12564, EC 3.6.1.-). Catalysed by UDP-2,4-diacetamido-2,4,6-trideoxy-beta-L-gulopyranose hydrolase / UDP-2-acetamido-4-(D-alanylamino)-2,4,6-trideoxy-alpha-D-mannopyranose hydrolase: Sbal195_3126.
UDP-2-acetamido-4-(D-alanylamino)-2,4,6-trideoxy-alpha-D-mannopyranose => 2-Acetamido-4-(D-alanylamino)-2,4,6-trideoxy-D-mannopyranose. UDP-2-acetamido-4-(D-alanylamino)-2,4,6-trideoxy-alpha-D-mannopyranose + H2O <=> 2-Acetamido-4-(D-alanylamino)-2,4,6-trideoxy-D-mannopyranose + UDP (R12559, EC 3.6.1.-). Catalysed by UDP-2,4-diacetamido-2,4,6-trideoxy-beta-L-gulopyranose hydrolase / UDP-2-acetamido-4-(D-alanylamino)-2,4,6-trideoxy-alpha-D-mannopyranose hydrolase: Sbal195_3126.
UDP-glucose => UDP-glucuronate. UDP-glucose + H2O + 2 NAD+ <=> UDP-glucuronate + 2 NADH + 2 H+ (R00286, EC 1.1.1.22). Catalysed by UDPglucose 6-dehydrogenase: Sbal195_0592, Sbal195_3019, Sbal195_4468.
D-Glucose 1-phosphate <=> UDP-glucose. UTP + D-Glucose 1-phosphate <=> Diphosphate + UDP-glucose (R00289, EC 2.7.7.9). Catalysed by UTP--glucose-1-phosphate uridylyltransferase: Sbal195_1514.
N-Acetyl-alpha-D-glucosamine 1-phosphate => UDP-N-acetyl-alpha-D-glucosamine. UTP + N-Acetyl-alpha-D-glucosamine 1-phosphate <=> Diphosphate + UDP-N-acetyl-alpha-D-glucosamine (R00416, EC 2.7.7.23). Catalysed by bifunctional UDP-N-acetylglucosamine pyrophosphorylase / glucosamine-1-phosphate N-acetyltransferase: Sbal195_4505.

## Compounds on the reference map, across all species
UDP-glucose; UDP-N-acetyl-alpha-D-glucosamine; UDP-alpha-D-galactose; D-Fructose 6-phosphate; GDP-mannose; D-Glucose 1-phosphate; CMP-N-acetylneuraminate; UDP-glucuronate; UDP-N-acetyl-D-galactosamine; N-Acetylneuraminate; D-Mannose 6-phosphate; GDP-L-fucose; CDP-glucose; UDP-D-galacturonate; D-Mannose 1-phosphate; N-Acetyl-D-mannosamine; dTDP-4-dehydro-beta-L-rhamnose; dTDP-glucose; UDP-N-acetyl-D-mannosamine; CDP-4-dehydro-6-deoxy-D-glucose; GDP-4-dehydro-6-deoxy-D-mannose; CDP-abequose; UDP-L-iduronate; GDP-6-deoxy-D-talose; GDP-6-deoxy-D-mannose; dTDP-6-deoxy-beta-L-talose; dTDP-L-rhamnose; CDP-3,6-dideoxy-D-glucose; CDP-3,6-dideoxy-D-mannose; UDP-alpha-D-galactofuranose; dTDP-4-amino-4,6-dideoxy-D-glucose; CDP-4-dehydro-3,6-dideoxy-D-glucose; dTDP-4-amino-4,6-dideoxy-D-galactose; N-Acetyl-alpha-D-glucosamine 1-phosphate; UDP-N-acetyl-2-amino-2-deoxy-D-glucuronate; UDP-2-acetamido-4-dehydro-2,6-dideoxyglucose; UDP-2-acetamido-4-amino-2,4,6-trideoxy-alpha-D-glucose; dTDP-4-acetamido-4,6-dideoxy-D-glucose; UDP-N-acetyl-D-mannosaminouronate; dTDP-D-fucose; dTDP-4-oxo-6-deoxy-D-glucose; dTDP-3-oxo-6-deoxy-D-glucose; dTDP-3-amino-3,6-dideoxy-D-glucose; UDP-N-acetyl-D-galactosaminuronic acid; CDP-4-dehydro-3,6-dideoxy-D-glucose epimer; CDP-ascarylose; UDP-2,3-diacetamido-2,3-dideoxy-alpha-D-glucuronate; UDP-2,3-diacetamido-2,3-dideoxy-alpha-D-mannuronate; UDP-2-acetamido-2,6-dideoxy-beta-L-arabino-hexos-4-ulose; dTDP-3-amino-3,6-dideoxy-alpha-D-galactopyranose; dTDP-3-dehydro-6-deoxy-alpha-D-galactopyranose; UDP-4-amino-4,6-dideoxy-N-acetyl-beta-L-altrosamine; UDP-2,4-bis(acetamido)-2,4,6-trideoxy-beta-L-altropyranose; 2,4-Bis(acetamido)-2,4,6-trideoxy-beta-L-altropyranose; Pseudaminic acid; CMP-pseudaminic acid; dTDP-3-acetamido-3,6-dideoxy-alpha-D-galactopyranose; UDP-2-acetamido-3-amino-2,3-dideoxy-alpha-D-glucuronate; UDP-2-acetamido-2-deoxy-alpha-D-ribo-hex-3-uluronate; dTDP-4-acetamido-4,6-dideoxy-alpha-D-galactose; GDP-4-dehydro-3,6-dideoxy-alpha-D-mannose; GDP-beta-L-colitose; GDP-4-amino-4,6-dideoxy-alpha-D-mannose; GDP-4-acetamido-4,6-dideoxy-alpha-D-mannose; dTDP-alpha-D-fucofuranose; UDP-2-acetamido-2,6-dideoxy-beta-L-talose; UDP-2-acetamido-2,6-dideoxy-beta-L-lyxo-4-hexulose; UDP-N-acetyl-beta-L-fucosamine; UDP-2-acetamido-2-deoxy-alpha-D-galacturonamide; UDP-2,3-dideoxy-2-acetamido-3-acetamidino-alpha-D-mannuronic acid; UDP-2-acetamido-4-(D-alanylamino)-2,4,6-trideoxy-alpha-D-glucopyranose; UDP-2-acetamido-4-(D-alanylamino)-2,4,6-trideoxy-alpha-D-mannopyranose; 2-Acetamido-4-(D-alanylamino)-2,4,6-trideoxy-D-mannopyranose; 5-N-Acetyl-7-N-(D-alanyl)-legionaminic acid; CMP-5-N-acetyl-7-N-(D-alanyl)-legionaminic acid; UDP-2,4-diacetamido-2,4,6-trideoxy-beta-L-idose; UDP-2,4-diacetamido-2,4,6-trideoxy-beta-L-gulose; 2,4-Diacetamido-2,4,6-trideoxy-beta-L-gulose; 5,7-Diacetamido-3,5,7,9-tetradeoxy-L-glycero-D-galacto-non-2-ulosonic acid; CMP-5,7-diacetamido-3,5,7,9-tetradeoxy-L-glycero-D-galacto-non-2-ulosonic acid; dTDP-3-acetamido-3,6-dideoxy-alpha-D-glucose; UDP-2-acetamido-2,6-dideoxy-beta-L-mannose; UDP-2-acetamido-2,6-dideoxy-beta-L-glucose; UDP-2-acetamido-2,6-dideoxy-alpha-D-galactose; UDP-2-acetamido-2,6-dideoxy-alpha-D-glucose; UDP-2,6-dideoxy-2-acetamidino-beta-L-galactose; UDP-4-amino-4,6-dideoxy-N-acetyl-beta-L-idosamine; GDP-N-formyl-alpha-D-perosamine; UDP-2-acetamido-4-amino-2,4,6-trideoxy-D-galactose; UDP-2-acetamido-2-deoxy-L-altruronic acid

## Modules complete in this genome
CMP-KDO biosynthesis, ribulose-5P => CMP-KDO (M00063)
dTDP-L-Rha biosynthesis, Glc-1P => dTDP-L-Rha (M00793)

## Related pathways
Amino sugar and nucleotide sugar metabolism
